MapMan bin: Protein homeostasis > proteolysis > metallopeptidase activities > aminopeptidase activities > M20-class IAA-amino acid hydrolase
Species: Triticum dicoccoides
Database: MapMan bin assignment (PLAZA 5.0)
Identifier: 19.4.5.6.6
Parent bin: Protein homeostasis > proteolysis > metallopeptidase activities > aminopeptidase activities

Genes assigned to this bin (19):
- TRIDC2BG010150
- TRIDC3BG042480
- LOC119338091 (IAA-amino acid hydrolase ILR1-like 6)
- LOC119306693 (IAA-amino acid hydrolase ILR1-like 4)
- LOC119289463 (IAA-amino acid hydrolase ILR1-like 4)
- LOC119353079 (IAA-amino acid hydrolase ILR1-like 8)
- LOC119268213 (IAA-amino acid hydrolase ILR1-like 1)
- LOC119301268 (IAA-amino acid hydrolase ILR1-like 9)
- TRIDC2AG054800
- LOC119362156 (IAA-amino acid hydrolase ILR1-like 8)
- LOC119308804 (IAA-amino acid hydrolase ILR1-like 9)
- TRIDC2BG057550
- TRIDC3AG037810
- TRIDC5BG077140
- TRIDC5AG015480
- LOC119276105 (IAA-amino acid hydrolase ILR1-like 1)
- TRIDC5BG017460
- TRIDC5BG077160
- TRIDC7AG060590
